protein > synthesis > ribosomal protein > eukaryotic > 60S subunit > L7A
Eucalyptus grandis, MapMan bin assignment (MapMan 3, Phytozome 201)

Identifier: 29.2.1.2.2.57
Parent bin: protein > synthesis > ribosomal protein > eukaryotic > 60S subunit

Genes assigned to this bin (7):
- LOC104414713 (60S ribosomal protein L7a-2)
- LOC104417183 (60S ribosomal protein L7a-2)
- LOC104419121 (60S ribosomal protein L7a-2)
- LOC104434348 (uncharacterized LOC104434348)
- LOC104438520 (NHP2-like protein 1)
- XM_030632111.1
- XM_030637514.1
